Pathway: O-Antigen nucleotide sugar biosynthesis - Pyrococcus horikoshii
KEGG pathway pho00541
Organism: Pyrococcus horikoshii (Prokaryotes > Archaea > Methanobacteriota > Pyrococcus)
Derived from the reference map by orthology, which does not show that the pathway is active here.
Class: Metabolism > Glycan biosynthesis and metabolism

dTDP-L-Rha biosynthesis, Glc-1P => dTDP-L-Rha (module M00793, complete in this genome)
Step 1: D-Glucose 1-phosphate => dTDP-glucose. dTTP + D-Glucose 1-phosphate <=> Diphosphate + dTDP-glucose (R02328, EC 2.7.7.24). Catalysed by glucose-1-phosphate thymidylyltransferase: PH0380, PH0413; UDP-N-acetylglucosamine diphosphorylase / glucose-1-phosphate thymidylyltransferase / UDP-N-acetylgalactosamine diphosphorylase / glucosamine-1-phosphate N-acetyltransferase / galactosamine-1-phosphate N-acetyltransferase: PH1925.
Step 2: dTDP-glucose => dTDP-4-oxo-6-deoxy-D-glucose. dTDP-glucose <=> dTDP-4-oxo-6-deoxy-D-glucose + H2O (R06513, EC 4.2.1.46). Catalysed by dTDP-glucose 4,6-dehydratase: PH0414.
Step 3: dTDP-4-oxo-6-deoxy-D-glucose <=> dTDP-4-dehydro-beta-L-rhamnose (R06514, EC 5.1.3.13). Catalysed by dTDP-4-dehydrorhamnose 3,5-epimerase: PH0416.
Step 4: dTDP-4-dehydro-beta-L-rhamnose => dTDP-L-rhamnose. dTDP-L-rhamnose + NADP+ <=> dTDP-4-dehydro-beta-L-rhamnose + NADPH + H+ (R02777, EC 1.1.1.133). Catalysed by dTDP-4-dehydrorhamnose reductase: PH0417.

UDP-ManNAcA biosynthesis, UDP-GlcNAc => UDP-ManNAcA (module M01014, complete in this genome)
Step 1: UDP-N-acetyl-alpha-D-glucosamine <=> UDP-N-acetyl-D-mannosamine (R00420, EC 5.1.3.14). Catalysed by UDP-N-acetylglucosamine 2-epimerase (non-hydrolysing): PH1617.
Step 2: UDP-N-acetyl-D-mannosamine => UDP-N-acetyl-D-mannosaminouronate. UDP-N-acetyl-D-mannosamine + 2 NAD+ + H2O <=> UDP-N-acetyl-D-mannosaminouronate + 2 NADH + 2 H+ (R03317, EC 1.1.1.336). Catalysed by UDP-N-acetyl-D-mannosaminuronic acid dehydrogenase: PH1618.

Further reactions
* UDP-N-acetyl-alpha-D-glucosamine => UDP-N-acetyl-2-amino-2-deoxy-D-glucuronate. UDP-N-acetyl-alpha-D-glucosamine + 2 NAD+ + H2O <=> UDP-N-acetyl-2-amino-2-deoxy-D-glucuronate + 2 NADH + 2 H+ (R00421, EC 1.1.1.136). Catalysed by UDP-N-acetyl-D-glucosamine dehydrogenase: PH0429.
* D-Mannose 1-phosphate <=> GDP-mannose. GTP + D-Mannose 1-phosphate <=> Diphosphate + GDP-mannose (R00885, EC 2.7.7.13). Catalysed by mannose-1-phosphate guanylyltransferase: PH1022, PH1697; mannose-1-phosphate guanylyltransferase / mannose-6-phosphate isomerase: PH0925.
* N-Acetyl-alpha-D-glucosamine 1-phosphate => UDP-N-acetyl-alpha-D-glucosamine. UTP + N-Acetyl-alpha-D-glucosamine 1-phosphate <=> Diphosphate + UDP-N-acetyl-alpha-D-glucosamine (R00416, EC 2.7.7.23). Catalysed by UDP-N-acetylglucosamine diphosphorylase / glucose-1-phosphate thymidylyltransferase / UDP-N-acetylgalactosamine diphosphorylase / glucosamine-1-phosphate N-acetyltransferase / galactosamine-1-phosphate N-acetyltransferase: PH1925.

Modules complete in this genome
* dTDP-L-Rha biosynthesis, Glc-1P => dTDP-L-Rha (M00793)
* UDP-ManNAcA biosynthesis, UDP-GlcNAc => UDP-ManNAcA (M01014)
